Oxidative phosphorylation in Candidatus Phycosocius bacilliformis

Class: Energy metabolism. Proteins placed by automatic annotation (unreviewed entries).

Member: cytochrome-c oxidase (EC 7.1.1.9). Genes: ctaD (PbB2_00022, A0A2P2E5N9), fixN (PbB2_00712, A0A2P2E7L2)
  4 Fe(II)-[cytochrome c] + O2 + 8 H(+)(in) = 4 Fe(III)-[cytochrome c] + 2 H2O + 4 H(+)(out) [RHEA:11436]
Other members. Genes: fixP (PbB2_00715, A0A2P2E7L7)
